Protein lipoylation via endogenous pathway in Actinocatenispora sera

Class: Protein modification. Proteins placed by automatic annotation (unreviewed entries).

Sub-pathway: protein N(6)-(lipoyl)lysine from octanoyl-[acyl-carrier-protein]
Step 1 of 2: lipoyl(octanoyl) transferase (EC 2.3.1.181). Genes: lipB (Asera_36200, A0A810L4E6)
  octanoyl-[ACP] + L-lysyl-[protein] = N(6)-octanoyl-L-lysyl-[protein] + holo-[ACP] + H(+) [RHEA:17665]
Step 2 of 2: lipoyl synthase (EC 2.8.1.8). Genes: lipA (Asera_36170, A0A810L3H2)
  [[Fe-S] cluster scaffold protein carrying a second [4Fe-4S](2+) cluster] + N(6)-octanoyl-L-lysyl-[protein] + 2 oxidized [2Fe-2S]-[ferredoxin] + 2 S-adenosyl-L-methionine + 4 H(+) = [[Fe-S] cluster scaffold protein] + N(6)-[(R)-dihydrolipoyl]-L-lysyl-[protein] + 4 Fe(3+) + 2 hydrogen sulfide + 2 5'-deoxyadenosine + 2 L-methionine + 2 reduced [2Fe-2S]-[ferredoxin] [RHEA:16585]
